A KEGG organism pathway
Organism: Pteropus alecto (black flying fox) (Eukaryotes > Animals > Mammals > Chiroptera)
Projected from a reference pathway through KEGG orthologs, so not all of it need apply to this organism.

Reaction sequence 1
Step 1: Palmitoyl-CoA => 3-Dehydrosphinganine. Palmitoyl-CoA + L-Serine <=> 3-Dehydrosphinganine + CoA + CO2 (R01281, EC 2.3.1.50). Catalysed by serine palmitoyltransferase: SPTLC3 (102882430), SPTLC1 (102889080), SPTLC2 (102898066).
Step 2: 3-Dehydrosphinganine => Sphinganine. Sphinganine + NADP+ <=> 3-Dehydrosphinganine + NADPH + H+ (R02978, EC 1.1.1.102). Catalysed by 3-dehydrosphinganine reductase: KDSR (102887173).
Step 3: Sphinganine => Dihydroceramide. Acyl-CoA + Sphinganine <=> CoA + Dihydroceramide (R06517, EC 2.3.1.291, 2.3.1.297, 2.3.1.298, 2.3.1.299). Catalysed by sphingoid base N-stearoyltransferase: CERS1 (102885878); sphingoid base N-palmitoyltransferase: CERS5 (102880099), CERS6 (102896376); very-long-chain ceramide synthase: CERS2 (102885951), CERS4 (102890907); very-long-chain ceramide synthase / ultra-long-chain ceramide synthase: CERS3 (102889613).
Step 4: Dihydroceramide => N-Acylsphingosine. Dihydroceramide + 2 Ferrocytochrome b5 + Oxygen + 2 H+ <=> N-Acylsphingosine + 2 Ferricytochrome b5 + 2 H2O (R06519, EC 1.14.19.17). Catalysed by sphingolipid 4-desaturase/C4-monooxygenase: DEGS2 (102877713), DEGS1 (102884338).
Step 5: N-Acylsphingosine => Sphingosine. N-Acylsphingosine + H2O <=> Fatty acid + Sphingosine (R01494, EC 3.5.1.23). Catalysed by alkaline ceramidase: ACER1 (102879619), ACER2 (102891396); acid ceramidase: ASAH1 (102884758); neutral ceramidase: ASAH2 (102881257).

Reaction sequence 2
Step 1: N-Acylsphingosine => Glucosylceramide. UDP-glucose + N-Acylsphingosine <=> UDP + Glucosylceramide (R01497, EC 2.4.1.80). Catalysed by ceramide glucosyltransferase: UGCG (102893957).
Step 2: Glucosylceramide => Lactosylceramide. Glucosylceramide + UDP-alpha-D-galactose <=> Lactosylceramide + UDP (R03354, EC 2.4.1.274). Catalysed by beta-1,4-galactosyltransferase 6: B4GALT6 (102890757); beta-1,4-galactosyltransferase 5: B4GALT5 (102894851).

Reaction sequence 3
Step 1: Sphingosine => Sphingosine 1-phosphate. Sphingosine + ATP <=> Sphingosine 1-phosphate + ADP (R01926, EC 2.7.1.91). Catalysed by sphingosine kinase: SPHK2 (102887299), SPHK1 (102892759).
Step 2: Sphingosine 1-phosphate => Ethanolamine phosphate. Sphingosine 1-phosphate <=> Ethanolamine phosphate + Hexadecenal (R06516, EC 4.1.2.27). Catalysed by sphinganine-1-phosphate aldolase: SGPL1 (102889997).

Reaction sequence 4
Step 1: N-Acylsphingosine => Galactosylceramide. UDP-alpha-D-galactose + N-Acylsphingosine <=> UDP + Galactosylceramide (R01500, EC 2.4.1.47). Catalysed by ceramide galactosyltransferase: UGT8 (102881397).
Step 2: Galactosylceramide => Sulfatide. 3'-Phosphoadenylyl sulfate + Galactosylceramide <=> Adenosine 3',5'-bisphosphate + Sulfatide (R04017, EC 2.8.2.11). Catalysed by galactosylceramide sulfotransferase: GAL3ST1 (102891895).
Step 3: New starting compound: 1-Alkyl-2-acylglycerol => Galactosyl-1-alkyl-2-acylglycerol. 1-Alkyl-2-acylglycerol + UDP-alpha-D-galactose <=> Galactosyl-1-alkyl-2-acylglycerol + UDP (R10804, EC 2.4.1.47). Catalysed by ceramide galactosyltransferase: UGT8.
Step 4: Galactosyl-1-alkyl-2-acylglycerol => Seminolipid. 3'-Phosphoadenylyl sulfate + Galactosyl-1-alkyl-2-acylglycerol <=> Adenosine 3',5'-bisphosphate + Seminolipid (R10805, EC 2.8.2.11). Catalysed by galactosylceramide sulfotransferase: GAL3ST1.

Further reactions
  Dihydroceramide => Sphinganine. Dihydroceramide + H2O <=> Fatty acid + Sphinganine (R06518, EC 3.5.1.23). Catalysed by dihydroceramidase: ACER3 (102879317); acid ceramidase: ASAH1; neutral ceramidase: ASAH2.
  Sphinganine => Sphinganine 1-phosphate. ATP + Sphinganine <=> ADP + Sphinganine 1-phosphate (R02976, EC 2.7.1.91). Catalysed by sphingosine kinase: SPHK2, SPHK1.
  Sphinganine 1-phosphate => Ethanolamine phosphate. Sphinganine 1-phosphate <=> Ethanolamine phosphate + Hexadecanal (R02464, EC 4.1.2.27). Catalysed by sphinganine-1-phosphate aldolase: SGPL1.
  Sphinganine 1-phosphate => Sphinganine. Sphinganine 1-phosphate + H2O <=> Sphinganine + Orthophosphate (R06520, EC 3.1.3.4). Catalysed by phospholipid phosphatase: PLPP1 (102879242), PLPP3 (102893849), PLPP2 (102895617); sphingosine-1-phosphate phosphatase 1: SGPP1 (102878079); sphingosine-1-phosphate phosphotase 2: SGPP2 (102894969).
  Phytoceramide => Phytosphingosine. Phytoceramide + H2O <=> Fatty acid + Phytosphingosine (R06528, EC 3.5.1.23). Catalysed by acid ceramidase: ASAH1; neutral ceramidase: ASAH2.
  N-Acylsphingosine => Ceramide 1-phosphate. ATP + N-Acylsphingosine <=> ADP + Ceramide 1-phosphate (R01495, EC 2.7.1.138). Catalysed by ceramide kinase: CERK (102891072).
  Ceramide 1-phosphate => N-Acylsphingosine. Ceramide 1-phosphate + H2O <=> N-Acylsphingosine + Orthophosphate (R06522, EC 3.1.3.4). Catalysed by phospholipid phosphatase: PLPP1, PLPP3, PLPP2; sphingosine-1-phosphate phosphatase 1: SGPP1; sphingosine-1-phosphate phosphotase 2: SGPP2.
  Galactosylceramide => N-Acylsphingosine. Galactosylceramide + H2O <=> D-Galactose + N-Acylsphingosine (R03617, EC 3.2.1.46). Catalysed by galactosylceramidase: GALC (102880991).
  Sphingomyelin => N-Acylsphingosine. Sphingomyelin + H2O <=> N-Acylsphingosine + Choline phosphate (R02541, EC 3.1.4.12). Catalysed by sphingomyelin phosphodiesterase: SMPD1 (102889583); sphingomyelin phosphodiesterase 2: SMPD2 (102891823); sphingomyelin phosphodiesterase 3: SMPD3 (102884990); sphingomyelin phosphodiesterase 4: SMPD4 (102895575); ectonucleotide pyrophosphatase/phosphodiesterase family member 7: ENPP7 (102895085).
  N-Acylsphingosine <=> Sphingomyelin. N-Acylsphingosine + Phosphatidylcholine <=> Sphingomyelin + 1,2-Diacyl-sn-glycerol (R08969, EC 2.7.8.27). Catalysed by sphingomyelin synthase / ceramide phosphoethanolamine synthase / phosphatidylethanolamine phospholipase C: SGMS1 (102883450), SGMS2 (102886439).
  N-Acylsphingosine => Ceramide phosphoethanolamine. Phosphatidylethanolamine + N-Acylsphingosine <=> Ceramide phosphoethanolamine + 1,2-Diacyl-sn-glycerol (R13541, EC 2.7.8.48). Catalysed by sphingomyelin synthase / ceramide phosphoethanolamine synthase / phosphatidylethanolamine phospholipase C: SGMS1, SGMS2; ceramide phosphoethanolamine synthase / phosphatidylethanolamine phospholipase C: SAMD8 (102898442).
  Digalactosylceramide => Galactosylceramide. Digalactosylceramide + H2O <=> Galactosylceramide + D-Galactose (R04019, EC 3.2.1.22). Catalysed by alpha-galactosidase: GLA (102878350).
  Sulfatide => Galactosylceramide. Sulfatide + H2O <=> Galactosylceramide + Sulfate (R04856, EC 3.1.6.8). Catalysed by arylsulfatase A: ARSA (102886844).
  Digalactosylceramide => Digalactosylceramide sulfate. 3'-Phosphoadenylyl sulfate + Digalactosylceramide <=> Adenosine 3',5'-bisphosphate + Digalactosylceramide sulfate (R05105, EC 2.8.2.11). Catalysed by galactosylceramide sulfotransferase: GAL3ST1.
  Sphingosine => N-Acylsphingosine. Acyl-CoA + Sphingosine <=> CoA + N-Acylsphingosine (R01496, EC 2.3.1.291, 2.3.1.297, 2.3.1.298, 2.3.1.299). Catalysed by sphingoid base N-stearoyltransferase: CERS1; sphingoid base N-palmitoyltransferase: CERS5, CERS6; very-long-chain ceramide synthase: CERS2, CERS4; very-long-chain ceramide synthase / ultra-long-chain ceramide synthase: CERS3.
  Sphingosine => Psychosine. UDP-alpha-D-galactose + Sphingosine <=> UDP + Psychosine (R01928, EC 2.4.1.47). Catalysed by ceramide galactosyltransferase: UGT8.
  Psychosine => Sphingosine. Psychosine + H2O <=> D-Galactose + Sphingosine (R13179, EC 3.2.1.46). Catalysed by galactosylceramidase: GALC.
  Glucosylceramide => N-Acylsphingosine. Glucosylceramide + H2O <=> D-Glucose + N-Acylsphingosine (R01498, EC 3.2.1.45). Catalysed by glucosylceramidase: GBA1 (102889772); non-lysosomal glucosylceramidase: GBA2 (102887684).
  Lactosylceramide => Glucosylceramide. Lactosylceramide + H2O <=> Glucosylceramide + D-Galactose (R03355, EC 3.2.1.23). Catalysed by beta-galactosidase: GLB1 (102891983).
  Lactosylceramide => Lactosylceramide sulfate. 3'-Phosphoadenylyl sulfate + Lactosylceramide <=> Adenosine 3',5'-bisphosphate + Lactosylceramide sulfate (R12960, EC 2.8.2.11). Catalysed by galactosylceramide sulfotransferase: GAL3ST1.
  Lactosylceramide sulfate => Lactosylceramide. Lactosylceramide sulfate + H2O <=> Lactosylceramide + Sulfate (R12961, EC 3.1.6.8). Catalysed by arylsulfatase A: ARSA.
  Lactosylceramide sulfate => Gangliotriaosylceramide-II3 sulfate. UDP-N-acetyl-D-galactosamine + Lactosylceramide sulfate <=> UDP + Gangliotriaosylceramide-II3 sulfate (R12962, EC 2.4.1.92). Catalysed by (N-Acetylneuraminyl)-galactosylglucosylceramide N-acetylgalactosaminyltransferase: B4GALNT1 (102880239).
  Gangliotriaosylceramide-II3 sulfate => Lactosylceramide sulfate. Gangliotriaosylceramide-II3 sulfate + H2O <=> Lactosylceramide sulfate + N-Acetyl-D-galactosamine (R12963, EC 3.2.1.52). Catalysed by hexosaminidase: HEXB (102888902), HEXA (102898793).
  Sphingosine 1-phosphate => Sphingosine. Sphingosine 1-phosphate + H2O <=> Sphingosine + Orthophosphate (R06521, EC 3.1.3.4). Catalysed by phospholipid phosphatase: PLPP1, PLPP3, PLPP2; sphingosine-1-phosphate phosphatase 1: SGPP1; sphingosine-1-phosphate phosphotase 2: SGPP2.
  GM4 => Galactosylceramide. Galactosylceramide + N-Acetylneuraminate <=> GM4 + H2O (R04018, EC 3.2.1.18). Catalysed by sialidase-1: NEU1 (102879623); sialidase-2/3/4: NEU3 (102882540), NEU2 (102882780), NEU4 (102887665).
  Globoside => alpha-D-Galactosyl-(1->4)-beta-D-galactosyl-(1->4)-beta-D-glucosyl-(1<->1)-ceramide. alpha-D-Galactosyl-(1->4)-beta-D-galactosyl-(1->4)-beta-D-glucosyl-(1<->1)-ceramide + N-Acetyl-D-galactosamine <=> Globoside + H2O (R04184, EC 3.2.1.52). Catalysed by hexosaminidase: HEXB, HEXA.
  alpha-D-Galactosyl-(1->4)-beta-D-galactosyl-(1->4)-beta-D-glucosyl-(1<->1)-ceramide => Lactosylceramide. alpha-D-Galactosyl-(1->4)-beta-D-galactosyl-(1->4)-beta-D-glucosyl-(1<->1)-ceramide + H2O <=> D-Galactose + Lactosylceramide (R03618, EC 3.2.1.22). Catalysed by alpha-galactosidase: GLA.
  D-Galactosyl-N-acetyl-D-galactosaminyl-(N-acetylneuraminyl)-D-galactosyl-D-glucosylceramide => N-Acetyl-D-galactosaminyl-(N-acetylneuraminyl)-D-galactosyl-D-glucosylceramide. D-Galactosyl-N-acetyl-D-galactosaminyl-(N-acetylneuraminyl)-D-galactosyl-D-glucosylceramide + H2O <=> N-Acetyl-D-galactosaminyl-(N-acetylneuraminyl)-D-galactosyl-D-glucosylceramide + D-Galactose (R04633, EC 3.2.1.23). Catalysed by beta-galactosidase: GLB1.
  N-Acetyl-D-galactosaminyl-(N-acetylneuraminyl)-D-galactosyl-D-glucosylceramide => GM3. N-Acetyl-D-galactosaminyl-(N-acetylneuraminyl)-D-galactosyl-D-glucosylceramide + H2O <=> GM3 + N-Acetyl-D-galactosamine (R04586, EC 3.2.1.52). Catalysed by hexosaminidase: HEXB, HEXA.
  GM3 => Lactosylceramide. Lactosylceramide + N-Acetylneuraminate <=> GM3 + H2O (R03491, EC 3.2.1.18). Catalysed by sialidase-1: NEU1; sialidase-2/3/4: NEU3, NEU2, NEU4.
  GA1 => GA2. GA1 + H2O <=> GA2 + D-Galactose (R05112, EC 3.2.1.23). Catalysed by beta-galactosidase: GLB1.
  GA2 => Lactosylceramide. GA2 + H2O <=> Lactosylceramide + N-Acetyl-D-galactosamine (R03492, EC 3.2.1.52). Catalysed by hexosaminidase: HEXB, HEXA.
  D-Glucosylsphingosine => Sphingosine. D-Glucosylsphingosine + H2O <=> D-Glucose + Sphingosine (R13178, EC 3.2.1.45). Catalysed by glucosylceramidase: GBA1; non-lysosomal glucosylceramidase: GBA2.

Other genes on the map
  PSAP (102888995): prosaposin isoform X2 [K12382]
  PSAPL1 (102893925): proactivator polypeptide-like 1 [K12382]
  GM2A (102894210): ganglioside GM2 activator [K12383]

Name of this pathway: Sphingolipid metabolism - Pteropus alecto (black flying fox)
KEGG pathway pale00600
Class: Metabolism > Lipid metabolism

Modules complete in this genome
  Lactosylceramide biosynthesis (M00066)
  Sphingosine biosynthesis (M00099)
  Sphingosine degradation (M00100)
  Sulfoglycolipids biosynthesis, ceramide/1-alkyl-2-acylglycerol => sulfatide/seminolipid (M00067)
  Ceramide biosynthesis (M00094)
